4-aminobutanoate degradation in Lodderomyces parapsilosis CDC317

Class: Amino-acid degradation. Proteins placed by automatic annotation (unreviewed entries).

Member: succinate-semialdehyde dehydrogenase (NAD(+)) (EC 1.2.1.24); succinate-semialdehyde dehydrogenase [NAD(P)(+)] (EC 1.2.1.16); succinate-semialdehyde dehydrogenase (NADP(+)) (EC 1.2.1.79). Genes: CPAR2_106820 (G8B862), CPAR2_404090 (G8BIZ1)
  succinate semialdehyde + NAD(+) + H2O = succinate + NADH + 2 H(+) [RHEA:13217]
  succinate semialdehyde + NADP(+) + H2O = succinate + NADPH + 2 H(+) [RHEA:13213]
